Porphyrin metabolism - Achromobacter aegrifaciens
KEGG pathway aaeg00860
Organism: Achromobacter aegrifaciens (Prokaryotes > Bacteria > Betaproteobacteria > Achromobacter)
Derived from the reference map by orthology, which does not show that the pathway is active here.
Class: Metabolism > Metabolism of cofactors and vitamins

[Heme biosynthesis, plants and bacteria, glutamate => heme (module M00121, complete in this genome)]
Step 1: L-Glutamate => L-Glutamyl-tRNA(Glu). tRNA(Glu) + L-Glutamate + ATP <=> L-Glutamyl-tRNA(Glu) + Diphosphate + AMP (R05578, EC 6.1.1.17). Catalysed by glutamyl-tRNA synthetase: gltX (RA224_29170).
Step 2: L-Glutamyl-tRNA(Glu) => (S)-4-Amino-5-oxopentanoate. L-Glutamyl-tRNA(Glu) + NADPH + H+ <=> (S)-4-Amino-5-oxopentanoate + tRNA(Glu) + NADP+ (R04109, EC 1.2.1.70). Catalysed by glutamyl-tRNA reductase: hemA (RA224_29665).
Step 3: (S)-4-Amino-5-oxopentanoate => 5-Aminolevulinate. 5-Aminolevulinate <=> (S)-4-Amino-5-oxopentanoate (R02272, EC 5.4.3.8). Catalysed by glutamate-1-semialdehyde 2,1-aminomutase: hemL (RA224_02680), RA224_03505.
Step 4: 5-Aminolevulinate => Porphobilinogen. 2 5-Aminolevulinate <=> Porphobilinogen + 2 H2O (R00036, EC 4.2.1.24). Catalysed by porphobilinogen synthase: hemB (RA224_31680).
Step 5: Porphobilinogen => Hydroxymethylbilane. 4 Porphobilinogen + H2O <=> Hydroxymethylbilane + 4 Ammonia (R00084, EC 2.5.1.61). Catalysed by hydroxymethylbilane synthase: hemC (RA224_23440).
Step 6: Hydroxymethylbilane => Uroporphyrinogen III. Hydroxymethylbilane <=> Uroporphyrinogen III + H2O (R03165, EC 4.2.1.75). Catalysed by uroporphyrinogen-III synthase: RA224_23435.
Step 7: Uroporphyrinogen III => Coproporphyrinogen III. Uroporphyrinogen III <=> Coproporphyrinogen III + 4 CO2 (R03197, EC 4.1.1.37). Catalysed by uroporphyrinogen decarboxylase: hemE (RA224_01890).
Step 8: Coproporphyrinogen III => Protoporphyrinogen IX. Coproporphyrinogen III + Oxygen <=> Protoporphyrinogen IX + 2 CO2 + 2 H2O (R03220, EC 1.3.3.3). Catalysed by coproporphyrinogen III oxidase: hemF (RA224_22585). Alternatively: Coproporphyrinogen III + 2 S-Adenosyl-L-methionine <=> Protoporphyrinogen IX + 2 CO2 + 2 L-Methionine + 2 5'-Deoxyadenosine (R06895, EC 1.3.98.3). Catalysed by oxygen-independent coproporphyrinogen III oxidase: hemN (RA224_21455).
Step 9: Protoporphyrinogen IX => Protoporphyrin. Protoporphyrinogen IX + 3 Acceptor <=> Protoporphyrin + 3 Reduced acceptor (R12605, EC 1.3.99.-). Catalysed by protoporphyrinogen IX oxidase: RA224_11595, RA224_24720.
Step 10: Protoporphyrin => Heme. Protoporphyrin + Fe2+ <=> Heme + 2 H+ (R00310, EC 4.98.1.1). Catalysed by protoporphyrin/coproporphyrin ferrochelatase: hemH (RA224_26990).

[Siroheme biosynthesis, glutamyl-tRNA => siroheme (module M00846, complete in this genome)]
Step 1: L-Glutamyl-tRNA(Glu) => (S)-4-Amino-5-oxopentanoate. Reaction R04109 (hemA), as in step 2 of module M00121.
Step 2: (S)-4-Amino-5-oxopentanoate => 5-Aminolevulinate. Reaction R02272 (hemL, RA224_03505), as in step 3 of module M00121.
Step 3: 5-Aminolevulinate => Porphobilinogen. Reaction R00036 (hemB), as in step 4 of module M00121.
Step 4: Porphobilinogen => Hydroxymethylbilane. Reaction R00084 (hemC), as in step 5 of module M00121.
Step 5: Hydroxymethylbilane => Uroporphyrinogen III. Reaction R03165 (RA224_23435), as in step 6 of module M00121.
Step 6: Uroporphyrinogen III => Precorrin 2. 2 S-Adenosyl-L-methionine + Uroporphyrinogen III <=> 2 S-Adenosyl-L-homocysteine + Precorrin 2 (R03194, EC 2.1.1.107). Catalysed by uroporphyrin-III C-methyltransferase / precorrin-2 dehydrogenase / sirohydrochlorin ferrochelatase: cysG (RA224_06945), RA224_26515, cobA (RA224_26555); uroporphyrin-III C-methyltransferase: RA224_23430.
Step 7: Precorrin 2 => Sirohydrochlorin. Precorrin 2 + NAD+ <=> Sirohydrochlorin + NADH + H+ (R03947, EC 1.3.1.76). Catalysed by uroporphyrin-III C-methyltransferase / precorrin-2 dehydrogenase / sirohydrochlorin ferrochelatase: cysG, RA224_26515, cobA.
Step 8: Sirohydrochlorin => Siroheme. Siroheme + 2 H+ <=> Fe2+ + Sirohydrochlorin (R02864, EC 4.99.1.4). Catalysed by uroporphyrin-III C-methyltransferase / precorrin-2 dehydrogenase / sirohydrochlorin ferrochelatase: cysG, RA224_26515, cobA.

[Further reactions]
* Cob(II)yrinate a,c diamide => Adenosyl cobyrinate a,c diamide. 2 ATP + 2 Cob(II)yrinate a,c diamide + [Reduced NADPH---hemoprotein reductase] <=> 2 Triphosphate + 2 Adenosyl cobyrinate a,c diamide + [Oxidized NADPH---hemoprotein reductase] (R12184, EC 2.5.1.17). Catalysed by cob(I)alamin adenosyltransferase: RA224_30380, RA224_31130.
* Coproporphyrin III => Fe-coproporphyrin III. Fe-coproporphyrin III + 2 H+ <=> Coproporphyrin III + Fe2+ (R11329, EC 4.99.1.9). Catalysed by protoporphyrin/coproporphyrin ferrochelatase: hemH.
* Siroheme => 12,18-Didecarboxysiroheme. Siroheme <=> 12,18-Didecarboxysiroheme + 2 CO2 (R12000, EC 4.1.1.111). Catalysed by siroheme decarboxylase: RA224_26530, RA224_26535, RA224_26540.
* Cob(I)yrinate a,c diamide => Adenosyl cobyrinate a,c diamide. Cob(I)yrinate a,c diamide + ATP <=> Adenosyl cobyrinate a,c diamide + Triphosphate (R05220, EC 2.5.1.17). Catalysed by cob(I)alamin adenosyltransferase: RA224_30380, RA224_31130.
* Uroporphyrinogen I => Coproporphyrinogen I. Uroporphyrinogen I <=> Coproporphyrinogen I + 4 CO2 (R04972, EC 4.1.1.37). Catalysed by uroporphyrinogen decarboxylase: hemE.
* Fe2+ => Fe3+. Oxygen + 4 Fe2+ + 4 H+ <=> 4 Fe3+ + 2 H2O (R00078, EC 1.16.3.1). Catalysed by bacterioferritin: bfr (RA224_00615), RA224_30405.
* Heme => Heme O. Heme + H2O + trans,trans-Farnesyl diphosphate <=> Heme O + Diphosphate (R07411, EC 2.5.1.141). Catalysed by heme o synthase: cyoE (RA224_01025).
* Heme O => Heme A. Heme O + H2O + 2 Acceptor <=> Heme A + 2 Reduced acceptor (R07412, EC 1.17.99.9). Catalysed by heme a synthase: RA224_01020.
* Dihydro-heme d1 => Heme d1. Dihydro-heme d1 + Acceptor <=> Heme d1 + Reduced acceptor (R12698). Catalysed by dihydro-heme d1 dehydrogenase: RA224_26505.
* Cob(I)alamin => Cobamide coenzyme. ATP + Cob(I)alamin <=> Triphosphate + Cobamide coenzyme (R01492, EC 2.5.1.17). Catalysed by cob(I)alamin adenosyltransferase: RA224_30380, RA224_31130.
* Cobinamide => Adenosyl cobinamide. ATP + Cobinamide <=> Triphosphate + Adenosyl cobinamide (R07268, EC 2.5.1.17). Catalysed by cob(I)alamin adenosyltransferase: RA224_30380, RA224_31130.

[Modules complete in this genome]
* Heme biosynthesis, plants and bacteria, glutamate => heme (M00121)
* Siroheme biosynthesis, glutamyl-tRNA => siroheme (M00846)
